Solute transport > channels > VIC superfamily > cation channel (DMI1)
Triticum dicoccoides, MapMan bin assignment (PLAZA 5.0)

Identifier: 24.3.2.5
Parent bin: Solute transport > channels > VIC superfamily

Genes assigned to this bin (7):
LOC119267084 LOC119269738 LOC119287433 TRIDC1BG023680 TRIDC3BG061280 TRIDC4AG051610 TRIDC5BG079100
